Phospholipid metabolism in Neobacillus bataviensis LMG 21833

Class: Lipid metabolism. Proteins placed by automatic annotation (unreviewed entries).

Member: acyl phosphate:glycerol-3-phosphate acyltransferase (EC 2.3.1.275). Genes: plsY (BABA_20181, K6DBS0), plsY (BABA_00825, K6DTH4)
  an acyl phosphate + sn-glycerol 3-phosphate = a 1-acyl-sn-glycero-3-phosphate + phosphate [RHEA:34075]
Member: phosphate acyltransferase (EC 2.3.1.274). Genes: plsX (BABA_23945, K6D7P1)
  a fatty acyl-[ACP] + phosphate = an acyl phosphate + holo-[ACP] [RHEA:42292]
